# Carbohydrate metabolism > nucleotide sugar biosynthesis > GDP-D-mannose biosynthesis > GDP-D-mannose pyrophosphorylase activator (KONJAC)

Organism: Lotus japonicus
Source: MapMan bin assignment (MapMan store resource 543)

Genes assigned to this bin (2):
- lotjagi1g1v0184100
- lotjagi2g1v0252300

Identifier: 3.13.1.2
Parent bin: Carbohydrate metabolism > nucleotide sugar biosynthesis > GDP-D-mannose biosynthesis
